Pathway: Glycerophospholipid metabolism - Esox lucius (northern pike)
KEGG pathway els00564
Organism: Esox lucius (northern pike) (Eukaryotes > Animals > Fishes > other Teleostei)
The steps and any description are KEGG's general ones. This genome's genes are matched to them by orthology.
Class: Metabolism > Lipid metabolism

[Phosphatidylcholine (PC) biosynthesis, choline => PC (module M00090, complete in this genome)]
(1) Choline => Choline phosphate. ATP + Choline <=> ADP + Choline phosphate (R01021, EC 2.7.1.32). Catalysed by choline/ethanolamine kinase: chkb (105022193), chka (105023466).
(2) Choline phosphate => CDP-choline. CTP + Choline phosphate <=> Diphosphate + CDP-choline (R01890, EC 2.7.7.15). Catalysed by choline-phosphate cytidylyltransferase: pcyt1b (105019628), pcyt1aa (105021135), pcyt1bb (105027695).
(3) CDP-choline => Phosphatidylcholine. CDP-choline + 1,2-Diacyl-sn-glycerol <=> CMP + Phosphatidylcholine (R01321, EC 2.7.8.2). Catalysed by diacylglycerol cholinephosphotransferase: chpt1 (105030153); choline/ethanolamine phosphotransferase: 105013905, cept1b (105016824).

[Phosphatidylcholine (PC) biosynthesis, PE => PC (module M00091, complete in this genome)]
(1) Phosphatidylethanolamine => Phosphatidyl-N-methylethanolamine. S-Adenosyl-L-methionine + Phosphatidylethanolamine <=> S-Adenosyl-L-homocysteine + Phosphatidyl-N-methylethanolamine (R02056, EC 2.1.1.17). Catalysed by phosphatidylethanolamine/phosphatidyl-N-methylethanolamine N-methyltransferase: pemt (105005625).
(2) Phosphatidyl-N-methylethanolamine => Phosphatidyl-N-dimethylethanolamine. S-Adenosyl-L-methionine + Phosphatidyl-N-methylethanolamine <=> S-Adenosyl-L-homocysteine + Phosphatidyl-N-dimethylethanolamine (R03424, EC 2.1.1.71). Catalysed by phosphatidylethanolamine/phosphatidyl-N-methylethanolamine N-methyltransferase: pemt.
(3) Phosphatidyl-N-dimethylethanolamine => Phosphatidylcholine. S-Adenosyl-L-methionine + Phosphatidyl-N-dimethylethanolamine <=> S-Adenosyl-L-homocysteine + Phosphatidylcholine (R01320, EC 2.1.1.71). Catalysed by phosphatidylethanolamine/phosphatidyl-N-methylethanolamine N-methyltransferase: pemt.

[Phosphatidylethanolamine (PE) biosynthesis, ethanolamine => PE (module M00092, complete in this genome)]
(1) Ethanolamine => Ethanolamine phosphate. ATP + Ethanolamine <=> ADP + Ethanolamine phosphate (R01468, EC 2.7.1.82). Catalysed by ethanolamine kinase: etnk1 (105008366), 105018465, etnk2 (105025454); choline/ethanolamine kinase: chkb, chka.
(2) Ethanolamine phosphate => CDP-ethanolamine. CTP + Ethanolamine phosphate <=> Diphosphate + CDP-ethanolamine (R02038, EC 2.7.7.14). Catalysed by ethanolamine-phosphate cytidylyltransferase: pcyt2 (105012034), 105013038.
(3) CDP-ethanolamine => Phosphatidylethanolamine. CDP-ethanolamine + 1,2-Diacyl-sn-glycerol <=> CMP + Phosphatidylethanolamine (R02057, EC 2.7.8.1). Catalysed by ethanolaminephosphotransferase: selenoi (105030431); choline/ethanolamine phosphotransferase: 105013905, cept1b.

[Phosphatidylethanolamine (PE) biosynthesis, PA => PS => PE (module M00093, partly present)]
(1) Phosphatidate => CDP-diacylglycerol. CTP + Phosphatidate <=> Diphosphate + CDP-diacylglycerol (R01799, EC 2.7.7.41). Catalysed by phosphatidate cytidylyltransferase: cds2 (105014360), cds1 (105014571).
(2) CDP-diacylglycerol => Phosphatidylserine. Reaction R01800. No gene is listed for this step.
(3) Phosphatidylserine => Phosphatidylethanolamine. Phosphatidylserine <=> Phosphatidylethanolamine + CO2 (R02055, EC 4.1.1.65). Catalysed by phosphatidylserine decarboxylase: pisd (105015134).

[Further reactions]
- Choline => Acetylcholine. Acetyl-CoA + Choline <=> CoA + Acetylcholine (R01023, EC 2.3.1.6). Catalysed by choline O-acetyltransferase: chata (105009941).
- Acetylcholine => Choline. Acetylcholine + H2O <=> Choline + Acetate (R01026, EC 3.1.1.7). Catalysed by acetylcholinesterase: 105020329, ache (105027647).
- Choline phosphate => Choline. Choline phosphate + H2O <=> Choline + Orthophosphate (R06871, EC 3.1.3.75). Catalysed by phosphoethanolamine/phosphocholine phosphatase: phospho1 (105013313), 105030554.
- Phosphatidylcholine => Phosphatidate. Phosphatidylcholine + H2O <=> Phosphatidate + Choline (R01310, EC 3.1.4.4). Catalysed by phospholipase D1/2: pld1a (105019794), pld1b (105022017), pld2 (105023918); phospholipase D3/4: pld4 (105015650), pld3 (105023064).
- Phosphatidate => 1,2-Diacyl-sn-glycerol. Phosphatidate + H2O <=> 1,2-Diacyl-sn-glycerol + Orthophosphate (R02239, EC 3.1.3.4). Catalysed by phospholipid phosphatase: 105007674, plpp2b (105011590), plpp3 (105011785), ppap2d (105013079), 105014091, plpp2a (105019864), 105020129, plpp1a (105026681); phosphatidate phosphatase LPIN: lpin1a (105015833), zgc:123305 (105016745), lpin2 (105019335), lpin2 (105030197); diacylglycerol diphosphate phosphatase / phosphatidate phosphatase: 105014316, 105017052, plpp4 (105027050).
- 1,2-Diacyl-sn-glycerol => Phosphatidate. ATP + 1,2-Diacyl-sn-glycerol <=> ADP + Phosphatidate (R02240, EC 2.7.1.107). Catalysed by diacylglycerol kinase (ATP): dgkg (105016301), dgkab (105017091), dgkzb (105018666), dgke (105021553), dgkb (105021897), dgkh (105021916), dgkaa (105022307), dgki (105025667), dgkza (105027324), si:dkey-172j4.3 (105028228), dgkd (105029822), dgkq (105029903).
- Phosphatidylcholine => 1-Acyl-sn-glycero-3-phosphocholine. Phosphatidylcholine + H2O <=> 1-Acyl-sn-glycero-3-phosphocholine + Fatty acid (R01315, EC 3.1.1.4). Catalysed by secretory phospholipase A2: pla2g12b (105008741), pla2g10 (105013229), pla2g1b (105014210), 105014959, pla2g12a (105020985), 105021451, proca1 (105025516), 105026090, pla2g3 (105031137); phospholipase B1, membrane-associated: 105015879, plb1 (105024807); cytosolic phospholipase A2: 105028802, pla2g4ab (105029083); calcium-independent phospholipase A2: pla2g6 (105012078); HRAS-like suppressor 3: 105007996, 105010946, 105026712, plaat1l (105028737).
- 1-Acyl-sn-glycero-3-phosphocholine => Phosphatidylcholine. Acyl-CoA + 1-Acyl-sn-glycero-3-phosphocholine <=> CoA + Phosphatidylcholine (R01318, EC 2.3.1.23). Catalysed by lysophosphatidylcholine acyltransferase / lyso-PAF acetyltransferase: lpcat1 (105012400), 105016610, lpcat2 (105023459); lysophospholipid acyltransferase: lpcat4 (105030102); lysophospholipid acyltransferase 5: lpcat3 (105028246).
- Phosphatidylcholine => 2-Acyl-sn-glycero-3-phosphocholine. Phosphatidylcholine + H2O <=> 2-Acyl-sn-glycero-3-phosphocholine + Fatty acid (R01316, EC 3.1.1.32). Catalysed by HRAS-like suppressor 3: 105007996, 105010946, 105026712, plaat1l.
- Phosphatidylcholine => 1-Acyl-sn-glycero-3-phosphocholine. Phosphatidylcholine + Sterol <=> 1-Acyl-sn-glycero-3-phosphocholine + Steryl ester (R02114, EC 2.3.1.43). Catalysed by lecithin-cholesterol acyltransferase: lcat (105018521), 105030834.
- 1-Acyl-sn-glycero-3-phosphocholine => sn-Glycero-3-phosphocholine. 1-Acyl-sn-glycero-3-phosphocholine + H2O <=> sn-Glycero-3-phosphocholine + Fatty acid (R02746, EC 3.1.1.5). Catalysed by lysophospholipase I: lypla1 (105019397); lysophospholipase III: pla2g15 (105018523); phospholipase B1, membrane-associated: 105015879, plb1; lysophospholipid hydrolase: pnpla6 (105012289), 105014401, pnpla7a (105014841).
- sn-Glycero-3-phosphocholine => sn-Glycerol 3-phosphate + Choline. sn-Glycero-3-phosphocholine + H2O <=> Choline + sn-Glycerol 3-phosphate (R01030, EC 3.1.4.2). Catalysed by glycerophosphocholine phosphodiesterase GPCPD1: gpcpd1 (105017514).
- sn-Glycerol 3-phosphate <=> Glycerone phosphate. sn-Glycerol 3-phosphate + NAD+ <=> Glycerone phosphate + NADH + H+ (R00842, EC 1.1.1.8). Catalysed by glycerol-3-phosphate dehydrogenase (NAD+): gpd1 (105016698), gpd1c (105022084), gpd1l (105023484), 105026319.
- Glycerone phosphate => Acylglycerone phosphate. Acyl-CoA + Glycerone phosphate <=> CoA + Acylglycerone phosphate (R01013, EC 2.3.1.42). Catalysed by glyceronephosphate O-acyltransferase: gnpat (105017719), gnpat2 (105017985).
- 1-Acyl-sn-glycerol 3-phosphate => Phosphatidate. Phosphatidate + CoA <=> 1-Acyl-sn-glycerol 3-phosphate + Acyl-CoA (R02241, EC 2.3.1.51). Catalysed by lysophosphatidate acyltransferase: agpat2 (105015263); lysocardiolipin and lysophospholipid acyltransferase: lclat1 (105015520); lysophospholipid acyltransferase 1/2: mboat2b (105005694), mboat1 (105007465), mboat2a (105026582); lysophosphatidic acid acyltransferase / lysophosphatidylinositol acyltransferase: agpat4 (105008111), 105008767, agpat3 (105019669); lysophosphatidiate acyltransferase: agpat5 (105021349).
- sn-Glycerol 3-phosphate <=> Glycerone phosphate. sn-Glycerol 3-phosphate + FAD <=> Glycerone phosphate + FADH2 (R00848, EC 1.1.5.3). Catalysed by glycerol-3-phosphate dehydrogenase: gpd2 (105019720).
- sn-Glycerol 3-phosphate => 1-Acyl-sn-glycerol 3-phosphate. sn-Glycerol 3-phosphate + Acyl-CoA <=> 1-Acyl-sn-glycerol 3-phosphate + CoA (R00851, EC 2.3.1.15). Catalysed by glycerol-3-phosphate O-acyltransferase 1/2: gpam (105008442), gpat2 (105029450); glycerol-3-phosphate O-acyltransferase 3/4: gpat4 (105014247), agpat9l (105014410), gpat3 (105014719), gpat4 (105014880).
- CDP-glycerol => sn-Glycerol 3-phosphate. CDP-glycerol + H2O <=> CMP + sn-Glycerol 3-phosphate (R00855, EC 3.6.1.16). Catalysed by manganese-dependent ADP-ribose/CDP-alcohol diphosphatase: adprm (105023010).
- Phosphatidylcholine => Phosphatidylserine. Phosphatidylcholine + L-Serine <=> Phosphatidylserine + Choline (R07377). Catalysed by phosphatidylserine synthase 1: ptdss1a (105018765), ptdss1b (105030275).
- Phosphatidylserine => 2-Acyl-sn-glycero-3-phosphoserine. Phosphatidylserine + H2O <=> 2-Acyl-sn-glycero-3-phosphoserine + Fatty acid (R04034, EC 3.1.1.111, 3.1.1.32). Catalysed by phosphatidylserine sn-1 acylhydrolase: pla1a (105016431); HRAS-like suppressor 3: 105007996, 105010946, 105026712, plaat1l.
- 2-Acyl-sn-glycero-3-phosphocholine => sn-Glycero-3-phosphocholine. 2-Acyl-sn-glycero-3-phosphocholine + H2O <=> sn-Glycero-3-phosphocholine + Fatty acid (R02747, EC 3.1.1.5). Catalysed by lysophospholipase II: lypla2 (105027919); phospholipase B1, membrane-associated: 105015879, plb1; lysophospholipid hydrolase: pnpla6, 105014401, pnpla7a.
- Phosphatidylethanolamine => Phosphatidate. Phosphatidylethanolamine + H2O <=> Ethanolamine + Phosphatidate (R02051, EC 3.1.4.4). Catalysed by phospholipase D1/2: pld1a, pld1b, pld2; phospholipase D3/4: pld4, pld3.
- Phosphatidylethanolamine => Ethanolamine phosphate + 1,2-Diacyl-sn-glycerol. Phosphatidylethanolamine + H2O <=> 1,2-Diacyl-sn-glycerol + Ethanolamine phosphate (R02052, EC 3.1.4.62). Catalysed by sphingomyelin synthase / ceramide phosphoethanolamine synthase / phosphatidylethanolamine phospholipase C: sgms1b (105006231), 105009076, 105010646, sgms2a (105020992); ceramide phosphoethanolamine synthase / phosphatidylethanolamine phospholipase C: samd8a (105029552).
- Ethanolamine phosphate => Acetaldehyde. Ethanolamine phosphate + H2O <=> Acetaldehyde + Ammonia + Orthophosphate (R00748, EC 4.2.3.2). Catalysed by ethanolamine-phosphate phospho-lyase: etnppl (105009072).
- Ethanolamine phosphate => N-Methylethanolamine phosphate. S-Adenosyl-L-methionine + Ethanolamine phosphate <=> S-Adenosyl-L-homocysteine + N-Methylethanolamine phosphate (R02037, EC 2.1.1.103). Catalysed by phosphoethanolamine N-methyltransferase: pmt (105007573).
- N-Methylethanolamine phosphate => Phosphodimethylethanolamine. S-Adenosyl-L-methionine + N-Methylethanolamine phosphate <=> S-Adenosyl-L-homocysteine + Phosphodimethylethanolamine (R06868, EC 2.1.1.103). Catalysed by phosphoethanolamine N-methyltransferase: pmt.
- Phosphodimethylethanolamine => Choline phosphate. S-Adenosyl-L-methionine + Phosphodimethylethanolamine <=> S-Adenosyl-L-homocysteine + Choline phosphate (R06869, EC 2.1.1.103). Catalysed by phosphoethanolamine N-methyltransferase: pmt.
- Ethanolamine phosphate => Ethanolamine. Ethanolamine phosphate + H2O <=> Ethanolamine + Orthophosphate (R06870, EC 3.1.3.75). Catalysed by phosphoethanolamine/phosphocholine phosphatase: phospho1, 105030554.
- Phosphatidylethanolamine => 1-Acyl-sn-glycero-3-phosphoethanolamine. Phosphatidylethanolamine + H2O <=> 1-Acyl-sn-glycero-3-phosphoethanolamine + Fatty acid (R02053, EC 3.1.1.4). Catalysed by secretory phospholipase A2: pla2g12b, pla2g10, pla2g1b, 105014959, pla2g12a, 105021451, proca1, 105026090, pla2g3; phospholipase B1, membrane-associated: 105015879, plb1; cytosolic phospholipase A2: 105028802, pla2g4ab; calcium-independent phospholipase A2: pla2g6; HRAS-like suppressor 3: 105007996, 105010946, 105026712, plaat1l.
- 1-Acyl-sn-glycero-3-phosphoethanolamine => sn-Glycero-3-phosphoethanolamine. 1-Acyl-sn-glycero-3-phosphoethanolamine + H2O <=> Fatty acid + sn-Glycero-3-phosphoethanolamine (R03416, EC 3.1.1.5). Catalysed by lysophospholipase I: lypla1; phospholipase B1, membrane-associated: 105015879, plb1; lysophospholipid hydrolase: pnpla6, 105014401, pnpla7a.
- sn-Glycero-3-phosphoethanolamine => Ethanolamine + sn-Glycerol 3-phosphate. sn-Glycero-3-phosphoethanolamine + H2O <=> Ethanolamine + sn-Glycerol 3-phosphate (R01470, EC 3.1.4.2). Catalysed by glycerophosphocholine phosphodiesterase GPCPD1: gpcpd1.
- 1-Acyl-sn-glycero-3-phosphoethanolamine => Phosphatidylethanolamine. Phosphatidylethanolamine + CoA <=> 1-Acyl-sn-glycero-3-phosphoethanolamine + Acyl-CoA (R04480, EC 2.3.1.23). Catalysed by lysophospholipid acyltransferase: lpcat4; lysophospholipid acyltransferase 5: lpcat3; lysophospholipid acyltransferase 1/2: mboat2b, mboat1, mboat2a.
- Phosphatidylethanolamine => 2-Acyl-sn-glycero-3-phosphoethanolamine. Phosphatidylethanolamine + H2O <=> 2-Acyl-sn-glycero-3-phosphoethanolamine + Fatty acid (R02054, EC 3.1.1.32). Catalysed by HRAS-like suppressor 3: 105007996, 105010946, 105026712, plaat1l.
- 2-Acyl-sn-glycero-3-phosphoethanolamine => sn-Glycero-3-phosphoethanolamine. 2-Acyl-sn-glycero-3-phosphoethanolamine + H2O <=> Fatty acid + sn-Glycero-3-phosphoethanolamine (R03417, EC 3.1.1.5). Catalysed by lysophospholipase II: lypla2; phospholipase B1, membrane-associated: 105015879, plb1; lysophospholipid hydrolase: pnpla6, 105014401, pnpla7a.
- Phosphatidylethanolamine => Phosphatidylserine. Phosphatidylethanolamine + L-Serine <=> Phosphatidylserine + Ethanolamine (R07376, EC 2.7.8.29). Catalysed by phosphatidylserine synthase 2: ptdss2 (105026605).
- CDP-diacylglycerol => Phosphatidylglycerophosphate. CDP-diacylglycerol + sn-Glycerol 3-phosphate <=> CMP + Phosphatidylglycerophosphate (R01801, EC 2.7.8.5). Catalysed by CDP-diacylglycerol---glycerol-3-phosphate 3-phosphatidyltransferase: pgs1 (105021319).
- CDP-diacylglycerol + Phosphatidylglycerol => Cardiolipin. Phosphatidylglycerol + CDP-diacylglycerol <=> Cardiolipin + CMP (R02030, EC 2.7.8.41). Catalysed by cardiolipin synthase (CMP-forming): crls1 (105031661).
- Monolysocardiolipin => Cardiolipin. Acyl-CoA + Monolysocardiolipin <=> CoA + Cardiolipin (R09037, EC 2.3.1.-). Catalysed by monolysocardiolipin acyltransferase: tafazzin (105013508); lysocardiolipin and lysophospholipid acyltransferase: lclat1.
- CDP-diacylglycerol => 1-Phosphatidyl-D-myo-inositol. CDP-diacylglycerol + myo-Inositol <=> CMP + 1-Phosphatidyl-D-myo-inositol (R01802, EC 2.7.8.11). Catalysed by CDP-diacylglycerol--inositol 3-phosphatidyltransferase: cdipt (105008260).
- 1-Acylglycerophosphoinositol => 1-Phosphatidyl-D-myo-inositol. Acyl-CoA + 1-Acylglycerophosphoinositol <=> CoA + 1-Phosphatidyl-D-myo-inositol (R09034, EC 2.3.1.-). Catalysed by lysocardiolipin and lysophospholipid acyltransferase: lclat1; lysophospholipid acyltransferase 7: mboat7 (105019003); lysophosphatidic acid acyltransferase / lysophosphatidylinositol acyltransferase: agpat4, 105008767, agpat3.
- 1-Acyl-sn-glycero-3-phosphoserine => Phosphatidylserine. Acyl-CoA + 1-Acyl-sn-glycero-3-phosphoserine <=> CoA + Phosphatidylserine (R09035, EC 2.3.1.-). Catalysed by lysophospholipid acyltransferase: lpcat4; lysophospholipid acyltransferase 5: lpcat3; lysophospholipid acyltransferase 1/2: mboat2b, mboat1, mboat2a.
- 1-Acyl-sn-glycero-3-phosphoglycerol => Phosphatidylglycerol. Acyl-CoA + 1-Acyl-sn-glycero-3-phosphoglycerol <=> CoA + Phosphatidylglycerol (R09036, EC 2.3.1.-). Catalysed by lysophosphatidylcholine acyltransferase / lyso-PAF acetyltransferase: lpcat1, 105016610, lpcat2; lysophospholipid acyltransferase: lpcat4; lysocardiolipin and lysophospholipid acyltransferase: lclat1; lysophosphatidylglycerol acyltransferase 1: lpgat1 (105015338).

[Compounds on the reference map, across all species]
Acyl-CoA; L-Serine; Acetaldehyde; sn-Glycerol 3-phosphate; Glycerone phosphate; Choline; Phosphatidylcholine; Ethanolamine; CDP-diacylglycerol; CDP-choline; Phosphatidylglycerol; Ethanolamine phosphate; Phosphatidylethanolamine; Phosphatidate; CDP-glycerol; CDP-ethanolamine; Choline phosphate; sn-Glycerol 1-phosphate; 1,2-Diacyl-sn-glycerol; sn-Glycero-3-phosphocholine; 1-Acyl-sn-glycerol 3-phosphate; 1-Phosphatidyl-D-myo-inositol; N-Methylethanolamine phosphate; sn-Glycero-3-phosphoethanolamine; Phosphatidyl-N-methylethanolamine; Acetylcholine; Phosphatidylserine; Acylglycerone phosphate; 1-Acylglycerophosphoinositol; L-Serine-phosphoethanolamine; Phosphatidylglycerophosphate; 2-Acyl-sn-glycerol 3-phosphate; 1-Acyl-sn-glycero-3-phosphocholine; 2-Acyl-sn-glycero-3-phosphocholine; Phosphatidyl-N-dimethylethanolamine; 1-Acyl-sn-glycero-3-phosphoethanolamine; 3-(O-Geranylgeranyl)-sn-glycerol 1-phosphate; 2,3-Bis-(O-geranylgeranyl)-sn-glycerol 1-phosphate; 2-Acyl-sn-glycero-3-phosphoethanolamine; 2-Acyl-sn-glycero-3-phosphoserine; Aminoacyl-phosphatidylglycerol; Cardiolipin; Triethanolamine; Diethanolamine; Phosphodimethylethanolamine; CDP-2,3-bis-(O-geranylgeranyl)-sn-glycerol; 1-Acyl-sn-glycero-3-phosphoserine; 1-Acyl-sn-glycero-3-phosphoglycerol; Monolysocardiolipin; Diacylglycerylhomoserine; Diacylglyceryl-N,N,N-trimethylhomoserine; 2,3-Bis-(O-geranylgeranyl)-sn-glycero-1-phospho-L-serine; 2,3-Bis-(O-phytanyl)-sn-glycerol 1-phosphate; Heptaprenylglyceryl phosphate; Heptaprenylglycerol; Diacetylheptaprenylglycerol

[Modules complete in this genome]
- Phosphatidylcholine (PC) biosynthesis, choline => PC (M00090)
- Phosphatidylcholine (PC) biosynthesis, PE => PC (M00091)
- Phosphatidylethanolamine (PE) biosynthesis, ethanolamine => PE (M00092)

[Related pathways]
- Glycolysis / Gluconeogenesis; Glycine, serine and threonine metabolism; Glycerolipid metabolism; Inositol phosphate metabolism; Glycosylphosphatidylinositol (GPI)-anchor biosynthesis; Ether lipid metabolism; Pyruvate metabolism
